MapMan bin: Chromatin organisation > post-translational histone modification > PRC1 bifunctional histone ubiquitination and methylation reader complex > associated factors > methylation reader (Alfin)
Species: Aquilegia oxysepala
Database: MapMan bin assignment (PLAZA 5.0)
Identifier: 12.3.6.2.2
Parent bin: Chromatin organisation > post-translational histone modification > PRC1 bifunctional histone ubiquitination and methylation reader complex > associated factors

Genes assigned to this bin (4):
Aqoxy7G04060, Aqoxy7G01103, Aqoxy4G02544, Aqoxy2G00877
